Phospholipid biosynthesis in Parashewanella tropica MEBiC05444

Genome GCF_004358445.1 (Gammaproteobacteria); 8 of 8 orthologous groups present.

- PlsB, Glycerol-3-phosphate O-acyltransferase (COG2937; EC 2.3.1.15): E2H97_RS18185 (WP_133408430.1, 812 aa)
  sn-glycerol 3-phosphate + an acyl-CoA = a 1-acyl-sn-glycero-3-phosphate + CoA
- PlsC, 1-acyl-sn-glycerol-3-phosphate acyltransferase (COG0204; EC 2.3.1.51): E2H97_RS00175 (WP_133405251.1, 183 aa), E2H97_RS00305 (WP_133405275.1, 620 aa), E2H97_RS00925 (WP_133405380.1, 243 aa), E2H97_RS02690 (WP_133405700.1, 299 aa), E2H97_RS02695 (WP_246029082.1, 271 aa)
  a 1-acyl-sn-glycero-3-phosphate + an acyl-CoA = a 1,2-diacyl-sn-glycero-3-phosphate + CoA
- CdsA, CDP-diglyceride synthetase (COG0575; EC 2.7.7.41): E2H97_RS06315 (WP_133406350.1, 284 aa)
  a 1,2-diacyl-sn-glycero-3-phosphate + CTP + H(+) = a CDP-1,2-diacyl-sn-glycerol + diphosphate
- Cls, Phosphatidylserine/phosphatidylglycerophosphate/cardiolipin synthase (COG1502; EC 2.7.8.8): E2H97_RS09635 (WP_133406938.1, 436 aa), E2H97_RS17220 (WP_170308350.1, 314 aa)
  a CDP-1,2-diacyl-sn-glycerol + L-serine = a 1,2-diacyl-sn-glycero-3-phospho-L-serine + CMP + H(+)
- Psd, Phosphatidylserine decarboxylase (COG0688; EC 4.1.1.65): E2H97_RS01715 (WP_133405524.1, 286 aa)
  a 1,2-diacyl-sn-glycero-3-phospho-L-serine + H(+) = a 1,2-diacyl-sn-glycero-3-phosphoethanolamine + CO2
- PgsA, Phosphatidylglycerophosphate synthase (COG0558; EC 2.7.8.5): E2H97_RS08025 (WP_133406665.1, 185 aa)
  a CDP-1,2-diacyl-sn-glycerol + sn-glycerol 3-phosphate = a 1,2-diacyl-sn-glycero-3-phospho-(1'-sn-glycero-3'-phosphate) + CMP + H(+)
- PgpA, Phosphatidylglycerophosphatase A (COG1267; EC 3.1.3.27): E2H97_RS04785 (WP_133406081.1, 163 aa)
  a 1,2-diacyl-sn-glycero-3-phospho-(1'-sn-glycero-3'-phosphate) + H2O = a 1,2-diacyl-sn-glycero-3-phospho-(1'-sn-glycerol) + phosphate
- PgpB, Membrane-associated phospholipid phosphatase (COG0671; EC 3.1.3.27): E2H97_RS15730 (WP_133408014.1, 171 aa)
  a 1,2-diacyl-sn-glycero-3-phospho-(1'-sn-glycero-3'-phosphate) + H2O = a 1,2-diacyl-sn-glycero-3-phospho-(1'-sn-glycerol) + phosphate
